Organism: Homo sapiens

Components:
1. KIF21B (Kinesin-like protein KIF21B, UniProt O75037)
2. PTP4A2 (Protein tyrosine phosphatase type IVA 2, UniProt Q12974)
3. UNC50 (Protein unc-50 homolog, UniProt Q53HI1)
4. CNNM4 (Metal transporter CNNM4, UniProt Q6P4Q7)
5. PTP4A1 (Protein tyrosine phosphatase type IVA 1, UniProt Q93096)
6. CNNM1 (Metal transporter CNNM1, UniProt Q9NRU3)
7. ARL15 (ADP-ribosylation factor-like protein 15, UniProt Q9NXU5)

hu.MAP: huMAP3_12753.1
Evidence: machine learning method evidence used in automatic assertion (ECO:0008004)

Complex: Predicted complex ARL15-CNNM1-CNNM4-KIF21B and others
Complex Portal accession: CPX-10728